Pathway: Glycosaminoglycan biosynthesis - keratan sulfate - Papio anubis (olive baboon)
KEGG pathway panu00533
Organism: Papio anubis (olive baboon) (Eukaryotes > Animals > Mammals > Primates)
Derived from the reference map by orthology, which does not show that the pathway is active here.
Class: Metabolism > Glycan biosynthesis and metabolism

Keratan sulfate (KS) is a glycosaminoglycan with the basic disaccharide unit of N-acetyllactosamine, Gal(b1-4)GlcNAc(b1-3), with sulfate esters at C-6 of GlcNAc and Gal residues. There are two types of KS distinguished by the protein linkage: type I for N-linked via the N-glycan core structure and type II for O-linked via the O-glycan core 2 structure.

[Genes]
* CHST4 (100997099): carbohydrate sulfotransferase 4 isoform X1 [K04746; EC 2.8.2.-]
* B4GALT3 (101001587): beta-1,4-galactosyltransferase 3 [K07968; EC 2.4.1.90, 2.4.1.38, 2.4.1.-]
* ST3GAL3 (101004837): CMP-N-acetylneuraminate-beta-1,4-galactoside alpha-2,3-sialyltransferase isoform X4 [K00781; EC 2.4.3.6]
* ST3GAL2 (101006642): CMP-N-acetylneuraminate-beta-galactosamide- alpha-2,3-sialyltransferase 2 isoform X1 [K03368; EC 2.4.3.2, 2.4.3.4]
* B4GALT2 (101011230): beta-1,4-galactosyltransferase 2 [K07967; EC 2.4.1.22, 2.4.1.90, 2.4.1.38, 2.4.1.-]
* CHST1 (101013876): carbohydrate sulfotransferase 1 [K01022; EC 2.8.2.21]
* ST3GAL1 (101016088): CMP-N-acetylneuraminate-beta-galactosamide- alpha-2,3-sialyltransferase 1 [K00780; EC 2.4.3.2, 2.4.3.4]
* CHST6 (101017133): carbohydrate sulfotransferase 6 [K09671; EC 2.8.2.-]
* B4GALT4 (101019227): beta-1,4-galactosyltransferase 4 isoform X1 [K07969; EC 2.4.1.90, 2.4.1.275, 2.4.1.-]
* B3GNT7 (101019908): UDP-GlcNAc:betaGal beta-1,3-N-acetylglucosaminyltransferase 7 isoform X1 [K09664; EC 2.4.1.-]
* FUT8 (101020584): alpha-(1,6)-fucosyltransferase isoform X1 [K00717; EC 2.4.1.68]
* B4GALT1 (101022281): beta-1,4-galactosyltransferase 1 [K07966; EC 2.4.1.22, 2.4.1.90, 2.4.1.38, 2.4.1.-]
* CHST2 (108584674): carbohydrate sulfotransferase 2 [K04745; EC 2.8.2.-]
* B3GNT2 (110740360): N-acetyllactosaminide beta-1,3-N-acetylglucosaminyltransferase 2 [K00741; EC 2.4.1.149]

[Related pathways]
* N-Glycan biosynthesis; Mucin type O-glycan biosynthesis
